D-alanine biosynthesis in Longibaculum muris

Class: Amino-acid biosynthesis. Proteins placed by automatic annotation (unreviewed entries).

Sub-pathway: D-alanine from L-alanine
Step 1 of 1: alanine racemase (EC 5.1.1.1). Genes: EDD60_11076 (A0A4R3Z174), EDD60_10252 (A0A4R3Z5R0)
  L-alanine = D-alanine [RHEA:20249]
